S-adenosyl-L-methionine biosynthesis in Sphingobacterium alkalisoli

Class: Amino-acid biosynthesis. Proteins placed by automatic annotation (unreviewed entries).

Sub-pathway: S-adenosyl-L-methionine from L-methionine
Step 1 of 1: methionine adenosyltransferase (EC 2.5.1.6). Genes: metK (FAZ19_22055, A0A4U0GQU2)
  L-methionine + ATP + H2O = S-adenosyl-L-methionine + phosphate + diphosphate [RHEA:21080]
